Pyrimidine biosynthesis in Pediococcus claussenii ATCC BAA-344

Genome GCF_000237995.1 (Bacilli); 9 of 10 orthologous groups present.

- PyrB, Asparta (COG0540; Hte carbamoyltransferase, catalytic subunit): PECL_RS02265 (WP_014214979.1, 312 aa)
- AllB, Dihydroorotase (COG0044; EC 3.5.2.3): PECL_RS02270 (WP_014214980.1, 427 aa)
  (S)-dihydroorotate + H2O = N-carbamoyl-L-aspartate + H(+)
- PyrD, Dihydroorotate dehydrogenase (COG0167; EC 1.3.5.2): PECL_RS02285 (WP_014214983.1, 304 aa)
  (S)-dihydroorotate + a quinone = orotate + a quinol
- PyrE, Orotate phosphoribosyltransferase (COG0461; EC 2.4.2.10): PECL_RS02260 (WP_014214978.1, 209 aa)
  orotidine 5'-phosphate + diphosphate = orotate + 5-phospho-alpha-D-ribose 1-diphosphate
- PyrF, Orotidine-5'-phosphate decarboxylase (COG0284; EC 4.1.1.23): PECL_RS02255 (WP_014214977.1, 235 aa)
  orotidine 5'-phosphate + H(+) = UMP + CO2
- Adk, Adenylate kinase (COG0563; EC 2.7.4.3): PECL_RS06165 (WP_014215713.1, 219 aa)
  AMP + ATP = 2 ADP
- PyrH, Uridylate kinase (COG0528; EC 2.7.4.22): PECL_RS04750 (WP_014215456.1, 240 aa)
  UMP + ATP = UDP + ADP
- Ndk, Nucleoside diphosphate kinase (COG0105; EC 2.7.4.6): PECL_RS07415 (WP_041534655.1, 141 aa)
  (1) a ribonucleoside 5'-diphosphate + ATP = a ribonucleoside 5'-triphosphate + ADP. (2) a 2'-deoxyribonucleoside 5'-diphosphate + ATP = a 2'-deoxyribonucleoside 5'-triphosphate + ADP
- PyrG, CTP synthase (UTP-ammonia lyase) (COG0504; EC 6.3.4.2): PECL_RS01040 (WP_014214738.1, 532 aa)
  UTP + L-glutamine + ATP + H2O = CTP + L-glutamate + ADP + phosphate + 2 H(+)
Not found in this genome: PyrC (COG0418)
